# Cell wall organisation > sporopollenin > biosynthesis > fatty acyl-CoA reductase (MS2)

Organism: Davidia involucrata
Source: MapMan bin assignment (PLAZA 5.0)

Genes assigned to this bin (1):
- Dinv16337

Identifier: 21.8.1.4
Parent bin: Cell wall organisation > sporopollenin > biosynthesis
